A KEGG organism pathway
Organism: Pseudazoarcus pumilus (Prokaryotes > Bacteria > Betaproteobacteria > Pseudazoarcus)
The steps and any description are KEGG's general ones. This genome's genes are matched to them by orthology.

[Interactions and regulation (reference wiring, genes placed by orthology)]
  ptsP activates C0099_15685 [ptsH] by phosphorylation.
  C0099_15685 [ptsH] activates C0099_15680 [manXa] by phosphorylation.
  C0099_15680 [manXa] is linked to D-Mannose 6-phosphate (relation type not given).
  D-Mannose is linked to C0099_15680 [manXa] (relation type not given).
  Nitrogen is linked to ptsN (relation type not given).

[Genes]
  ptsP (C0099_15690): phosphoenolpyruvate--protein phosphotransferase [K08483; EC 2.7.3.9]
  C0099_15685: HPr family phosphocarrier protein [K02784]
  C0099_15680: PTS fructose transporter subunit IIA [K02793; EC 2.7.1.191]
  ptsN (C0099_13835): PTS IIA-like nitrogen-regulatory protein PtsN [K02806; EC 2.7.1.-]

The pathway described above: Phosphotransferase system (PTS) - Pseudazoarcus pumilus
KEGG pathway atw02060
Class: Environmental Information Processing > Membrane transport
